Organism: Solanum tuberosum
Source: MapMan bin assignment (PLAZA 5.0)

Genes assigned to this bin (1):
- LOC102601491 (uncharacterized LOC102601491)

MapMan bin: Cell cycle organisation > mitosis and meiosis > sister chromatid separation > cohesin dissociation > centromeric cohesion protection factor (PANS1)
Identifier: 13.3.4.4.1
Parent bin: Cell cycle organisation > mitosis and meiosis > sister chromatid separation > cohesin dissociation
